Organism: Ananas comosus
Source: MapMan bin assignment (PLAZA 5.0)

E3 ubiquitin ligase component LTN1 (1):
LOC109709693

Component RQC1 (1):
- LOC109710131 (transcription factor 25)

Component RQC2 (1):
Aco013682

MapMan bin: Protein biosynthesis > mRNA quality control > NGD No-Go Decay > Ribosome-associated Quality Control (RQC) complex
Identifier: 17.3.3.2
Parent bin: Protein biosynthesis > mRNA quality control > NGD No-Go Decay
Child terms with annotated genes: Protein biosynthesis > mRNA quality control > NGD No-Go Decay > Ribosome-associated Quality Control (RQC) complex > E3 ubiquitin ligase component LTN1 (1); Protein biosynthesis > mRNA quality control > NGD No-Go Decay > Ribosome-associated Quality Control (RQC) complex > component RQC1 (1); Protein biosynthesis > mRNA quality control > NGD No-Go Decay > Ribosome-associated Quality Control (RQC) complex > component RQC2 (1)
